Glyoxylate cycle in Tuber aestivum

Class: Carbohydrate metabolism. Proteins placed by automatic annotation (unreviewed entries).

Sub-pathway: (S)-malate from isocitrate
Step 2 of 2: malate synthase (EC 2.3.3.9). Genes: GSTUAT00006484001 (A0A292PP75)
  glyoxylate + acetyl-CoA + H2O = (S)-malate + CoA + H(+) [RHEA:18181]
